A KEGG organism pathway
Organism: Mycolicibacterium mucogenicum (Prokaryotes > Bacteria > Actinomycetota > Mycolicibacterium)
Genes are placed on KEGG's reference pathway by orthology. The organism may not use every step.
Only part of this genome's gene assignments is listed here.

Genes:
ruvC (C1S78_012570): crossover junction endodeoxyribonuclease RuvC [K01159; EC 3.1.21.10]
dnaB (C1S78_029450): replicative DNA helicase [K02314; EC 5.6.2.3]
polA (C1S78_016820): DNA polymerase I [K02335; EC 2.7.7.7]
dnaE (C1S78_013860): DNA polymerase III subunit alpha [K02337; EC 2.7.7.7]
dnaN (C1S78_000010): DNA polymerase III subunit beta [K02338; EC 2.7.7.7]
ruvA (C1S78_012575): Holliday junction branch migration protein RuvA [K03550]
ruvB (C1S78_012580): holliday junction DNA helicase RuvB [K03551; EC 5.6.2.4]
recA (C1S78_012015): recombination protein RecA [K03553]
recX (C1S78_012020): regulatory protein [K03565]
recD (C1S78_023405): exodeoxyribonuclease V alpha subunit [K03581; EC 3.1.11.5]
recC (C1S78_023395): exodeoxyribonuclease V gamma subunit [K03583; EC 3.1.11.5]
recO (C1S78_008605): DNA repair protein RecO (recombination protein O) [K03584]
recF (C1S78_000020): DNA replication and repair protein RecF [K03629]
recN (C1S78_016410): DNA repair protein RecN (Recombination protein N) [K03631]
C1S78_025250: RecQ family ATP-dependent DNA helicase [K03654; EC 5.6.2.4]
recG (C1S78_010795): ATP-dependent DNA helicase RecG [K03655; EC 5.6.2.4]
C1S78_013270: primosomal protein N' [K04066; EC 5.6.2.4]
recR (C1S78_026985): recombination protein RecR [K06187]

Name of this pathway: Homologous recombination - Mycolicibacterium mucogenicum
KEGG pathway mmuc03440
Class: Genetic Information Processing > Replication and repair
